# Nutrient uptake > sulfur assimilation > sulfite detoxification

Organism: Chenopodium quinoa
Source: MapMan bin assignment (PLAZA 5.0)

Nutrient uptake > sulfur assimilation > sulfite detoxification > sulfite oxidase (2):
LOC110681920, AUR62017819

Identifier: 25.2.2
Parent bin: Nutrient uptake > sulfur assimilation
Child terms with annotated genes: Nutrient uptake > sulfur assimilation > sulfite detoxification > sulfite oxidase (2)
